Ribosome - Roseateles depolymerans
KEGG pathway rdp03010
Organism: Roseateles depolymerans (Prokaryotes > Bacteria > Betaproteobacteria > Roseateles)
The steps and any description are KEGG's general ones. This genome's genes are matched to them by orthology.
Class: Genetic Information Processing > Translation

[Genes]
- RD2015_R024: 16S ribosomal RNA [K01977]
- RD2015_R027: 16S ribosomal RNA [K01977]
- RD2015_R068: 16S ribosomal RNA [K01977]
- RD2015_R071: 16S ribosomal RNA [K01977]
- RD2015_R025: 23S ribosomal RNA [K01980]
- RD2015_R030: 23S ribosomal RNA [K01980]
- RD2015_R065: 23S ribosomal RNA [K01980]
- RD2015_R070: 23S ribosomal RNA [K01980]
- RD2015_R026: 5S ribosomal RNA [K01985]
- RD2015_R031: 5S ribosomal RNA [K01985]
- RD2015_R064: 5S ribosomal RNA [K01985]
- RD2015_R069: 5S ribosomal RNA [K01985]
- RD2015_1859: 30S ribosomal protein S1 [K02945]
- RD2015_1506: 30S ribosomal protein S2 [K02967]
- RD2015_560: 30S ribosomal protein S3 [K02982]
- RD2015_580: 30S ribosomal protein S4 [K02986]
- RD2015_572: 30S ribosomal protein S5 [K02988]
- RD2015_1525: 30S ribosomal protein S6 [K02990]
- RD2015_550: 30S ribosomal protein S7 [K02992]
- RD2015_569: 30S ribosomal protein S8 [K02994]
- RD2015_933: 30S ribosomal protein S9 [K02996]
- RD2015_553: 30S ribosomal protein S10 [K02946]
- RD2015_579: 30S ribosomal protein S11 [K02948]
- RD2015_549: 30S ribosomal protein S12 [K02950]
- RD2015_578: 30S ribosomal protein S13 [K02952]
- RD2015_568: 30S ribosomal protein S14 [K02954]
- RD2015_3013: 30S ribosomal protein S15 [K02956]
- RD2015_3623: 30S ribosomal protein S16 [K02959]
- RD2015_563: 30S ribosomal protein S17 [K02961]
- RD2015_1527: 30S ribosomal protein S18 [K02963]
- RD2015_558: 30S ribosomal protein S19 [K02965]
- RD2015_3634: 30S ribosomal protein S20 [K02968]
- RD2015_1996: 30S ribosomal protein S21 [K02970]
- RD2015_542: 50S ribosomal protein L1 [K02863]
- RD2015_557: 50S ribosomal protein L2 [K02886]
- RD2015_554: 50S ribosomal protein L3 [K02906]
- RD2015_555: 50S ribosomal protein L4 [K02926]
- RD2015_567: 50S ribosomal protein L5 [K02931]
- RD2015_570: 50S ribosomal protein L6 [K02933]
- RD2015_1528: 50S ribosomal protein L9 [K02939]
- RD2015_543: 50S ribosomal protein L10 [K02864]
- RD2015_541: 50S ribosomal protein L11 [K02867]
- RD2015_544: 50S ribosomal protein L7/L12 [K02935]
- RD2015_932: 50S ribosomal protein L13 [K02871]
- RD2015_565: 50S ribosomal protein L14 [K02874]
- RD2015_574: 50S ribosomal protein L15 [K02876]
- RD2015_561: 50S ribosomal protein L16 [K02878]
- RD2015_582: 50S ribosomal protein L17 [K02879]
- RD2015_571: 50S ribosomal protein L18 [K02881]
- RD2015_3620: 50S ribosomal protein L19 [K02884]
- RD2015_1415: 50S ribosomal protein L20 [K02887]
- RD2015_1056: 50S ribosomal protein L21 [K02888]
- RD2015_559: 50S ribosomal protein L22 [K02890]
- RD2015_556: 50S ribosomal protein L23 [K02892]
- RD2015_566: 50S ribosomal protein L24 [K02895]
- RD2015_1096: 50S ribosomal protein L25 [K02897]
- RD2015_1057: 50S ribosomal protein L27 [K02899]
- RD2015_1983: 50S ribosomal protein L28 [K02902]
- RD2015_562: 50S ribosomal protein L29 [K02904]
- RD2015_573: 50S ribosomal protein L30 [K02907]
- RD2015_2146: 50S ribosomal protein L31 [K02909]
- RD2015_4027: 50S ribosomal protein L32 [K02911]
- RD2015_1982: 50S ribosomal protein L33 [K02913]
- RD2015_4845: hypothetical protein [K02914]
- RD2015_1414: 50S ribosomal protein L35 [K02916]
- RD2015_577: 50S ribosomal protein L36 [K02919]
